Organism: Ovis aries

Receptors in cell-cell communication lists:
ERBB4: listed by ConnectomeDB2025; inferred from the human pair; PMID 10348342

Ligand: NRG4